Pseudomonas sp. D1-1

Carbohydrate-active enzymes of this genome, by CAZy family (locus or protein name [GenBank protein]).
Taxonomy ID: 1040793
Lineage: cellular organisms; Bacteria; Pseudomonadati; Pseudomonadota; Gammaproteobacteria; Pseudomonadales; Pseudomonadaceae; Pseudomonas; unclassified Pseudomonas
Glycoside Hydrolases (GH) in 31 proteins; GlycosylTransferases (GT) in 44 proteins; Polysaccharide Lyases (PL) in 5 proteins; Carbohydrate Esterases (CE) in 4 proteins; Auxiliary Activitys (AA) in 1 proteins; Carbohydrate-Binding Modules (CBM) in 9 proteins

GH1
  J3P86_10195 [XXF26033.1]
GH3
  J3P86_17225 (NagZ) [XXF26096.1]
  J3P86_06390 (BglX) [XXF24697.1]
GH13
  J3P86_16495 [XXF21582.1]
  J3P86_13975 [XXF21105.1]
  J3P86_16490 (TreS) [XXF21581.1]
  J3P86_11575 (TreS) [XXF25639.1]
  J3P86_13980 [XXF21106.1]
  J3P86_14915 [XXF21285.1]
GH13+CBM20
  J3P86_08815 [XXF25148.1]
GH15
  J3P86_08620 [XXF25111.1]
GH19
  J3P86_20390 [XXF22315.1]
  J3P86_07210 [XXF24854.1]
GH23
  J3P86_13455 [XXF26075.1]
  J3P86_18025 [XXF21871.1]
  J3P86_05105 (MltF) [XXF24451.1]
  J3P86_17290 [XXF21735.1]
GH23+CBM50+CBM50
  J3P86_15615 [XXF21411.1]
GH31
  J3P86_23495 [XXF22903.1]
GH37
  J3P86_11970 (TreA) [XXF25714.1]
GH73
  J3P86_18795 (FlgJ) [XXF22020.1]
GH77
  J3P86_14910 (MalQ) [XXF21284.1]
GH102
  J3P86_24650 [XXF23116.1]
GH103
  J3P86_23010 (MltB) [XXF22815.1]
  J3P86_22975 [XXF22809.1]
GH186
  J3P86_01800 [XXF23843.1]
  J3P86_21060 [XXF22447.1]
GT2
  J3P86_01805 (MdoH) [XXF23844.1]
  J3P86_09250 [XXF25223.1]
  J3P86_05235 [XXF24477.1]
  J3P86_02095 [XXF23898.1]
  J3P86_02275 [XXF23933.1]
  J3P86_18725 [XXF22006.1]
  J3P86_18125 [XXF21890.1]
  J3P86_18205 [XXF21906.1]
  J3P86_11405 [XXF25610.1]
  J3P86_09245 [XXF25222.1]
  J3P86_18155 [XXF21896.1]
  J3P86_04920 (Alg8) [XXF25996.1]
  J3P86_00705 (PgaC) [XXF23641.1]
GT2+GT2
  J3P86_18780 [XXF22017.1]
GT2+GT4
  J3P86_18135 [XXF21892.1]
GT4
  J3P86_05465 [XXF24519.1]
  J3P86_02245 [XXF23927.1]
  J3P86_04280 [XXF24298.1]
  J3P86_10185 [XXF25400.1]
  J3P86_09260 [XXF25225.1]
GT4+GT2
  J3P86_11415 [XXF25611.1]
GT5
  J3P86_14900 (GlgA) [XXF21282.1]
GT9
  J3P86_02240 (WaaC) [XXF23926.1]
  J3P86_02235 (WaaF) [XXF23925.1]
GT19
  J3P86_20700 (LpxB) [XXF22375.1]
GT28
  J3P86_04770 (MurG) [XXF24388.1]
GT30
  J3P86_02345 (WaaA) [XXF23946.1]
GT35
  J3P86_01670 [XXF23819.1]
GT51
  J3P86_24940 (MtgA) [XXF23172.1]
  J3P86_22205 (MrcB) [XXF22661.1]
  J3P86_01950 [XXF25965.1]
GT104
  J3P86_17935 (EarP) [XXF21853.1]
GT119
  J3P86_04765 (FtsW) [XXF25992.1]
  J3P86_23015 (RodA) [XXF26135.1]
GT121
  J3P86_02440 [XXF23964.1]
GTnc
  J3P86_18215 [XXF21908.1]
  J3P86_18705 (PseG) [XXF22002.1]
  J3P86_11375 [XXF25605.1]
  J3P86_02290 [XXF23936.1]
  J3P86_14590 [XXF21221.1]
GTnc+GT2
  J3P86_11435 [XXF26058.1]
PL5
  J3P86_04890 [XXF25994.1]
PL7
  J3P86_24560 [XXF23098.1]
  J3P86_10130 [XXF25390.1]
  J3P86_11270 [XXF25588.1]
  J3P86_24570 [XXF23100.1]
CE4
  J3P86_06970 (PuuE) [XXF24809.1]
CE4+GH153
  J3P86_00700 (PgaB) [XXF23640.1]
CE9
  J3P86_05135 (NagA) [XXF24457.1]
CE11
  J3P86_04800 [XXF24394.1]
AA10
  J3P86_24300 [XXF23050.1]
CBM48+GH13
  J3P86_14905 (TreZ) [XXF21283.1]
  J3P86_14925 (GlgX) [XXF21287.1]
  J3P86_16485 (GlgB) [XXF21580.1]
CBM50
  J3P86_20615 [XXF22359.1]
  J3P86_02500 [XXF25968.1]
  J3P86_26270 [XXF23428.1]
  J3P86_01315 (LysM) [XXF23754.1]